Nicotinate and nicotinamide metabolism in Photobacterium phosphoreum
Subsystem of Photobacterium_phosphoreum_A12_bc58__testmultiplegenomes.RAST.fbamodel (TheMEMOLab/SalmonMicrobialGenomeAtlas_SMGA), a genome-scale metabolic model of Photobacterium phosphoreum. It holds 17 reactions and 33 genes.
The model file names no subsystems; reactions are grouped by the subsystem or pathway that their identifiers have in BiGG, VMH, KEGG or MetaCyc, so a group may be only a fragment of its pathway.

1. NADPH:NAD+ oxidoreductase (B-specific) (rxn00083_c0), EC 1.6.1.1, 1.6.1.2, 1.6.1.3
   NAD + NADPH => NADH + NADP  (cytosol_0)
   Genes: (Photobacterium_phosphoreum_A12_bc58__testmultiplegenomes.RAST.CDS.4833 or Photobacterium_phosphoreum_A12_bc58__testmultiplegenomes.RAST.CDS.4832) or (Photobacterium_phosphoreum_A12_bc58__testmultiplegenomes.RAST.CDS.793 or Photobacterium_phosphoreum_A12_bc58__testmultiplegenomes.RAST.CDS.794) or (Photobacterium_phosphoreum_A12_bc58__testmultiplegenomes.RAST.CDS.4832 or Photobacterium_phosphoreum_A12_bc58__testmultiplegenomes.RAST.CDS.4833) or Photobacterium_phosphoreum_A12_bc58__testmultiplegenomes.RAST.CDS.4831

2. ATP:NAD+ 2'-phosphotransferase (rxn00077_c0), EC 2.7.1.23
   ATP + NAD <=> NADP + ADP + H+  (cytosol_0)
   Genes: Photobacterium_phosphoreum_A12_bc58__testmultiplegenomes.RAST.CDS.1263

3. NAD+ phosphohydrolase (rxn00076_c0), EC 3.6.1.22, 3.6.1.9
   H2O + NAD => AMP + 2 H+ + Nicotinamide ribonucleotide  (cytosol_0)
   Genes: Photobacterium_phosphoreum_A12_bc58__testmultiplegenomes.RAST.CDS.820

4. Nicotinamide ribonucleotide phosphohydrolase (rxn01670_c0), EC 3.1.3.5
   H2O + Nicotinamide ribonucleotide => Phosphate + N-Ribosylnicotinamide  (cytosol_0)
   Genes: Photobacterium_phosphoreum_A12_bc58__testmultiplegenomes.RAST.CDS.4429 or (Photobacterium_phosphoreum_A12_bc58__testmultiplegenomes.RAST.CDS.2920 or Photobacterium_phosphoreum_A12_bc58__testmultiplegenomes.RAST.CDS.3255 or Photobacterium_phosphoreum_A12_bc58__testmultiplegenomes.RAST.CDS.4836 or Photobacterium_phosphoreum_A12_bc58__testmultiplegenomes.RAST.CDS.3811 or Photobacterium_phosphoreum_A12_bc58__testmultiplegenomes.RAST.CDS.3254 or Photobacterium_phosphoreum_A12_bc58__testmultiplegenomes.RAST.CDS.3810 or Photobacterium_phosphoreum_A12_bc58__testmultiplegenomes.RAST.CDS.2919) or Photobacterium_phosphoreum_A12_bc58__testmultiplegenomes.RAST.CDS.48

5. N-Ribosylnicotinamide:orthophosphate ribosyltransferase (rxn01646_c0), EC 2.4.2.1
   Phosphate + N-Ribosylnicotinamide <=> H+ + Nicotinamide + Ribose 1-phosphate  (cytosol_0)
   Genes: (Photobacterium_phosphoreum_A12_bc58__testmultiplegenomes.RAST.CDS.3110 or Photobacterium_phosphoreum_A12_bc58__testmultiplegenomes.RAST.CDS.3371 or Photobacterium_phosphoreum_A12_bc58__testmultiplegenomes.RAST.CDS.1219 or Photobacterium_phosphoreum_A12_bc58__testmultiplegenomes.RAST.CDS.3871) or Photobacterium_phosphoreum_A12_bc58__testmultiplegenomes.RAST.CDS.4490

6. Nicotinamide amidohydrolase (rxn00938_c0), EC 3.5.1.19, 3.5.1.4
   H2O + Nicotinamide => NH3 + Niacin  (cytosol_0)
   Genes: Photobacterium_phosphoreum_A12_bc58__testmultiplegenomes.RAST.CDS.4545

7. nicotinic acid mononucleotide pyrophosphorylase (rxn08981_c0), EC 2.4.2.11, 6.3.4.21
   H2O + ATP + PRPP + Niacin => ADP + Phosphate + PPi + H+ + Nicotinate ribonucleotide  (cytosol_0)
   Genes: Photobacterium_phosphoreum_A12_bc58__testmultiplegenomes.RAST.CDS.2348

8. Nicotinate D-ribonucleotide phosphohydrolase (rxn02400_c0), EC 3.1.3.5
   H2O + Nicotinate ribonucleotide => Phosphate + Nicotinate D-ribonucleoside  (cytosol_0)
   Genes: Photobacterium_phosphoreum_A12_bc58__testmultiplegenomes.RAST.CDS.48 or (Photobacterium_phosphoreum_A12_bc58__testmultiplegenomes.RAST.CDS.3255 or Photobacterium_phosphoreum_A12_bc58__testmultiplegenomes.RAST.CDS.2920 or Photobacterium_phosphoreum_A12_bc58__testmultiplegenomes.RAST.CDS.3811 or Photobacterium_phosphoreum_A12_bc58__testmultiplegenomes.RAST.CDS.4836 or Photobacterium_phosphoreum_A12_bc58__testmultiplegenomes.RAST.CDS.3254 or Photobacterium_phosphoreum_A12_bc58__testmultiplegenomes.RAST.CDS.2919 or Photobacterium_phosphoreum_A12_bc58__testmultiplegenomes.RAST.CDS.3810) or (Photobacterium_phosphoreum_A12_bc58__testmultiplegenomes.RAST.CDS.561 or Photobacterium_phosphoreum_A12_bc58__testmultiplegenomes.RAST.CDS.48 or Photobacterium_phosphoreum_A12_bc58__testmultiplegenomes.RAST.CDS.1295)

9. Nicotinate D-ribonucleoside:orthophosphate ribosyltransferase (rxn01647_c0), EC 2.4.2.1
   Phosphate + Nicotinate D-ribonucleoside <=> H+ + Niacin + Ribose 1-phosphate  (cytosol_0)
   Genes: Photobacterium_phosphoreum_A12_bc58__testmultiplegenomes.RAST.CDS.3871 or Photobacterium_phosphoreum_A12_bc58__testmultiplegenomes.RAST.CDS.1219 or Photobacterium_phosphoreum_A12_bc58__testmultiplegenomes.RAST.CDS.3371 or Photobacterium_phosphoreum_A12_bc58__testmultiplegenomes.RAST.CDS.3110

10. Nicotinate D ribonucleotide diphosphate phosphoribosyltransferase (rxn01265_c0), EC 2.4.2.11
   PPi + Nicotinate ribonucleotide <=> PRPP + Niacin  (cytosol_0)
   Genes: Photobacterium_phosphoreum_A12_bc58__testmultiplegenomes.RAST.CDS.2348

11. Nicotinate nucleotide pyrophosphate phosphoribosyltransferase carboxylating (rxn02402_c0), EC 2.4.2.19
   H+ + PRPP + Quinolinate => CO2 + PPi + Nicotinate ribonucleotide  (cytosol_0)
   Genes: Photobacterium_phosphoreum_A12_bc58__testmultiplegenomes.RAST.CDS.178 or Photobacterium_phosphoreum_A12_bc58__testmultiplegenomes.RAST.CDS.177

12. Nicotinamide-D-ribonucleotide amidohydrolase (rxn01669_c0), EC 3.5.1.42
   H2O + Nicotinamide ribonucleotide <=> NH3 + Nicotinate ribonucleotide  (cytosol_0)
   Genes: Photobacterium_phosphoreum_A12_bc58__testmultiplegenomes.RAST.CDS.43

13. ATP:nicotinamide-nucleotide adenylyltransferase (rxn02155_c0), EC 2.7.7.1, 2.7.7.18
   ATP + Nicotinate ribonucleotide <=> PPi + Deamido-NAD  (cytosol_0)
   Genes: Photobacterium_phosphoreum_A12_bc58__testmultiplegenomes.RAST.CDS.4818

14. deamido NAD plus ammonia ligase AMP forming (rxn00138_c0), EC 6.3.1.5, 6.3.5.1
   ATP + NH3 + Deamido-NAD => NAD + PPi + AMP + 2 H+  (cytosol_0)
   Genes: Photobacterium_phosphoreum_A12_bc58__testmultiplegenomes.RAST.CDS.4819

15. ATP:nicotinamide-nucleotide adenylyltransferase (rxn00105_c0), EC 2.7.7.1, 2.7.7.18
   ATP + Nicotinamide ribonucleotide => NAD + PPi  (cytosol_0)
   Genes: Photobacterium_phosphoreum_A12_bc58__testmultiplegenomes.RAST.CDS.4818

16. L aspartate oxygen oxidoreductase (rxn00338_c0), EC 1.4.3.16
   O2 + L-Aspartate => H2O2 + H+ + Iminoaspartate  (cytosol_0)
   Genes: Photobacterium_phosphoreum_A12_bc58__testmultiplegenomes.RAST.CDS.75 or Photobacterium_phosphoreum_A12_bc58__testmultiplegenomes.RAST.CDS.74

17. glycerone phosphate iminosuccinate alkyltransferase cyclizing (rxn02988_c0), EC 2.5.1.72
   Glycerone-phosphate + Iminoaspartate => 2 H2O + Phosphate + Quinolinate  (cytosol_0)
   Genes: Photobacterium_phosphoreum_A12_bc58__testmultiplegenomes.RAST.CDS.1762